One subsystem of EMBL GEMs Lactobacillus ghanensis DSM 18630, a genome-scale metabolic model of Lactobacillus ghanensis DSM 18630: 4 reactions and 1 gene.
The model file names no subsystems; reactions are grouped by the subsystem or pathway that their identifiers have in BiGG, VMH, KEGG or MetaCyc, so a group may be only a fragment of its pathway.

1. Carbamate kinase, EC 2.7.2.2
   ATP + CO2 + Ammonium ⇌ ADP + Carbamoyl phosphate + 2 H+  (cytosol)
   Genes: arcC

2. Nitrate reductase (Ubiquinol-8)
   Ubiquinol-8 [cytosol] + Nitrate [periplasm] → Ubiquinone-8 [cytosol] + H2O [periplasm] + Nitrite [periplasm]

3. Nitrite Reductase (Ubiquinole-8, periplasm)
   3 Ubiquinol-8 [cytosol] + 2 H+ [periplasm] + Nitrite [periplasm] → 3 Ubiquinone-8 [cytosol] + 2 H2O [periplasm] + Ammonium [periplasm]

4. Nitrite Reductase (Menaquinole-8, periplasm)
   3 Menaquinol 8 [cytosol] + 2 H+ [periplasm] + Nitrite [periplasm] → 3 Menaquinone 8 [cytosol] + 2 H2O [periplasm] + Ammonium [periplasm]

Subsystem: Nitrogen metabolism